L-lysine biosynthesis via DAP pathway in Candidatus Cryosericum septentrionale

Class: Amino-acid biosynthesis. Proteins placed by automatic annotation (unreviewed entries).

Sub-pathway: (S)-tetrahydrodipicolinate from L-aspartate
Step 1 of 4: aspartate kinase (EC 2.7.2.4). Genes: SMC1_06300 (A0A398DR94)
  L-aspartate + ATP = 4-phospho-L-aspartate + ADP [RHEA:23776]

Sub-pathway: L-lysine from DL-2,6-diaminopimelate
Step 1 of 1: diaminopimelate decarboxylase (EC 4.1.1.20). Genes: lysA (SMC1_06495, A0A398DW73)
  meso-2,6-diaminopimelate + H(+) = L-lysine + CO2 [RHEA:15101]

Not placed at a step:
Other members. Genes: asd (SMC1_06305, A0A398DLF2)
